One subsystem of AGORA2 Eubacterium limosum DSM 20543, a genome-scale metabolic model of Eubacterium limosum DSM 20543, version 2.01: 25 reactions and 32 genes.

1. Acetyl Coenzyme A Synthetase, EC 6.2.1.1
   Acetate + ATP + CoA -> Acetyl-CoA + AMP + Diphosphate  (cytosol)

2. pyruvate dehydrogenase (dihydrolipoamide) reversible, EC 2.3.1.12
   S-Acetyldihydrolipoamide + CoA <-> Acetyl-CoA + dihydrolipoamide  (cytosol)
   Genes: B2M23_RS13180

3. pyruvate dehydrogenase (dihydrolipoamide dehydrogenase), EC 1.8.1.4
   dihydrolipoamide + NAD+ -> H+ + lipoamide + NADH  (cytosol)
   Genes: lpdA or lpdA or B2M23_RS07630

4. alcohol dehydrogenase (ethanol), EC 1.1.1.1, 1.1.1.71
   Ethanol + NAD+ <-> Acetaldehyde + H+ + NADH  (cytosol)
   Genes: B2M23_RS20235 or B2M23_RS12375 or B2M23_RS15185

5. Enolase, EC 4.2.1.11
   D-Glycerate 2-phosphate <-> H2O + Phosphoenolpyruvate  (cytosol)
   Genes: eno

6. Pyruvate Kinase, EC 2.7.1.40
   ADP + H+ + Phosphoenolpyruvate -> ATP + Pyruvate  (cytosol)
   Genes: pyk

7. L-Lactate Dehydrogenase, EC 1.1.1.27
   L-lactate + NAD+ <-> H+ + NADH + Pyruvate  (cytosol)

8. Pyruvate,phosphate dikinase., EC 2.7.9.1
   ATP + phosphate + Pyruvate -> AMP + H+ + Phosphoenolpyruvate + Diphosphate  (cytosol)
   Genes: ppdK

9. fructose-1-phosphate kinase, EC 2.7.1.56
   ATP + D-Fructose 1-phosphate -> ADP + D-Fructose 1,6-bisphosphate + H+  (cytosol)
   Genes: pfkB and unknown gene

10. Fructose-Bisphosphate Aldolase, EC 4.1.2.13
   D-Fructose 1,6-bisphosphate <-> Dihydroxyacetone phosphate + Glyceraldehyde 3-phosphate  (cytosol)
   Genes: (fba or B2M23_RS02790 or fba or B2M23_RS20650 or B2M23_RS19030 or B2M23_RS06935) or B2M23_RS09035

11. Triose-Phosphate Isomerase, EC 5.3.1.1
   Dihydroxyacetone phosphate <-> Glyceraldehyde 3-phosphate  (cytosol)
   Genes: B2M23_RS01950 or B2M23_RS19025 or B2M23_RS02780 or tpiA

12. glyceraldehyde-3-phosphate dehydrogenase (NADP+) irreversible
   Glyceraldehyde 3-phosphate + H2O + NADP+ -> 3-Phospho-D-glycerate + 2 H+ + NADPH  (cytosol)
   Genes: B2M23_RS14845

13. Phosphoglycerate Kinase, EC 2.7.2.3
   3-Phospho-D-glycerate + ATP <-> 3-Phospho-D-glyceroyl phosphate + ADP  (cytosol)
   Genes: B2M23_RS00540

14. Glyceraldehyde-3-Phosphate Dehydrogenase, EC 1.2.1.12, 1.2.1.59
   Glyceraldehyde 3-phosphate + NAD+ + phosphate <-> 3-Phospho-D-glyceroyl phosphate + H+ + NADH  (cytosol)
   Genes: gap

15. Phosphoglycerate Mutase, EC 5.4.2.1, 5.4.2.11, 5.4.2.12
   D-Glycerate 2-phosphate <-> 3-Phospho-D-glycerate  (cytosol)
   Genes: (B2M23_RS01385 or gpmA) or gpmI

16. Fructose-Bisphosphatase, EC 3.1.3.11
   D-Fructose 1,6-bisphosphate + H2O -> D-Fructose 6-phosphate + phosphate  (cytosol)
   Genes: B2M23_RS02130

17. beta-D-Glucose 6-phosphate ketol-isomerase, EC 5.3.1.9
   beta-D-glucose 6-phosphate <-> D-Fructose 6-phosphate  (cytosol)
   Genes: B2M23_RS14760

18. Phosphofructokinase, EC 2.7.1.11
   ATP + D-Fructose 6-phosphate -> ADP + D-Fructose 1,6-bisphosphate + H+  (cytosol)
   Genes: pfkA

19. Glucose-6-Phosphate Isomerase, EC 5.3.1.9
   D-Glucose 6-phosphate <-> D-Fructose 6-phosphate  (cytosol)
   Genes: B2M23_RS14760

20. glucose-1-phosphate adenylyltransferase, EC 2.7.7.27
   ATP + D-Glucose 1-phosphate + H+ -> ADP alpha-D-glucoside(2-) + Diphosphate  (cytosol)
   Genes: B2M23_RS07155 and glgD

21. Hexokinase (D-Glucose:ATP), EC 2.7.1.1, 2.7.1.2
   ATP + D-glucose -> ADP + D-Glucose 6-phosphate + H+  (cytosol)
   Genes: B2M23_RS02040

22. alpha-D-Glucose 6-phosphate ketol-isomerase, EC 5.3.1.9
   D-Glucose 6-phosphate <-> beta-D-glucose 6-phosphate  (cytosol)
   Genes: B2M23_RS14760

23. Phosphoglucomutase, EC 5.4.2.2, 5.4.2.5, 5.4.2.8
   D-Glucose 1-phosphate <-> D-Glucose 6-phosphate  (cytosol)

24. ATPD-glucose 6-phosphotransferase, EC 2.7.1.1
   ATP + beta D-glucose -> ADP + beta-D-glucose 6-phosphate + H+  (cytosol)
   Genes: B2M23_RS02040

25. Phosphofructokinase, EC 2.7.1.11
   ATP + D-Tagatose 6-phosphate -> ADP + H+ + D-Tagatose 1,6-biphosphate  (cytosol)
   Genes: (pfkB and unknown gene) or pfkA

Genes: B2M23_RS20235, B2M23_RS12375, B2M23_RS15185, B2M23_RS14845, eno, fba, B2M23_RS02790, B2M23_RS20650, B2M23_RS19030, B2M23_RS06935, B2M23_RS09035, B2M23_RS02130, pfkB, B2M23_RS14760, gap, B2M23_RS07155, glgD, B2M23_RS02040, B2M23_RS13180, lpdA, B2M23_RS07630, pfkA, B2M23_RS00540, B2M23_RS01385, gpmA, gpmI, ppdK, pyk, B2M23_RS01950, B2M23_RS19025, B2M23_RS02780, tpiA

Subsystem: Glycolysis/gluconeogenesis